Organism: Virgibacillus necropolis. Proteins placed by automatic annotation (unreviewed entries).

Sub-pathway: (S)-malate from fumarate
Step 1 of 1: fumarate hydratase (EC 4.2.1.2). Genes: fumC (CFK40_17070, A0A221MG20)
  (S)-malate = fumarate + H2O [RHEA:12460]

Sub-pathway: oxaloacetate from (S)-malate (quinone route)
Step 1 of 1: malate dehydrogenase (quinone) (EC 1.1.5.4). Genes: mqo (CFK40_02025, A0A221M897)
  (S)-malate + a quinone = a quinol + oxaloacetate [RHEA:46012]

Sub-pathway: isocitrate from oxaloacetate
Step 1 of 2: citrate synthase (unknown stereospecificity) (EC 2.3.3.16); citrate (Si)-synthase (EC 2.3.3.1). Genes: CFK40_08340 (A0A221MBN1), CFK40_11405 (A0A221MD36)
  oxaloacetate + acetyl-CoA + H2O = citrate + CoA + H(+) [RHEA:16845]
Step 2 of 2: aconitate hydratase (EC 4.2.1.3). Genes: acnA (CFK40_11635, A0A221MD87), CFK40_13515 (A0A221ME95)
  citrate = D-threo-isocitrate [RHEA:10336]

Sub-pathway: succinate from succinyl-CoA (ligase route)
Step 1 of 1: succinate--CoA ligase (ADP-forming) (EC 6.2.1.5); succinate--CoA ligase (GDP-forming) (EC 6.2.1.4). Genes: sucC (CFK40_12330, A0A221MDR0), sucD (CFK40_12325, A0A221MDT5)
  succinate + ATP + CoA = succinyl-CoA + ADP + phosphate [RHEA:17661]
  GTP + succinate + CoA = succinyl-CoA + GDP + phosphate [RHEA:22120]

Pathway: tricarboxylic acid cycle (carbohydrate metabolism) in Virgibacillus necropolis.
